Organism: Halorubrum coriense DSM 10284. Proteins placed by automatic annotation (unreviewed entries).

Sub-pathway: XMP from IMP
Step 1 of 1: IMP dehydrogenase (EC 1.1.1.205). Genes: guaB (C464_08830, M0EK79)
  IMP + NAD(+) + H2O = XMP + NADH + H(+) [RHEA:11708]

Pathway: XMP biosynthesis via de novo pathway (purine metabolism) in Halorubrum coriense DSM 10284.
